Protein biosynthesis > organelle machinery > mitochondrial ribosome > mitochondrial ribosome-associated proteins > ribosome biogenesis GTPase (SIN2)
Fragaria vesca, MapMan bin assignment (PLAZA 5.0)

Identifier: 17.7.1.3.3
Parent bin: Protein biosynthesis > organelle machinery > mitochondrial ribosome > mitochondrial ribosome-associated proteins

Genes assigned to this bin (1):
- FvH4_6g24210
